# Bacterial secretion system - Erwinia persicina
KEGG pathway epe03070
Organism: Erwinia persicina (Prokaryotes > Bacteria > Enterobacteria > Erwinia)
Derived from the reference map by orthology, which does not show that the pathway is active here.
Class: Environmental Information Processing > Membrane transport

Genes:
- CI789_21745: outer membrane channel protein TolC [K12340]
- CI789_00775: anibiotic ABC transporter [K12340]
- CI789_14840: prepilin peptidase [K02464; EC 3.4.23.43, 2.1.1.-]
- secD (CI789_13665): protein translocase subunit SecD [K03072]
- secF (CI789_13660): protein translocase subunit SecF [K03074]
- CI789_17375: preprotein translocase subunit SecE [K03073]
- CI789_21150: preprotein translocase subunit SecG [K03075]
- CI789_20575: preprotein translocase subunit SecY [K03076]
- CI789_13670: preprotein translocase subunit YajC [K03210]
- CI789_18810: membrane protein insertase YidC [K03217]
- CI789_14845: preprotein translocase subunit SecA [K03070; EC 7.4.2.8]
- CI789_14850: secA regulator SecM [K13301]
- CI789_19925: signal recognition particle-docking protein FtsY [K03110]
- CI789_18165: protein-export chaperone SecB [K03071]
- CI789_00890: signal recognition particle protein [K03106; EC 3.6.5.4]
- CI789_17505: twin-arginine translocase TatA/TatE family subunit [K03116]
- tatB (CI789_17500): twin-arginine translocase subunit TatB [K03117]
- tatC (CI789_17495): twin-arginine translocase subunit TatC [K03118]
- CI789_12665: twin-arginine translocase subunit TatA [K03425]
- CI789_05605: transglycosylase [K03194]
- CI789_05600: conjugal transfer protein [K03197]
- CI789_05590: type IV secretion system protein VirB5 [K03200]
- virB9 (CI789_05570): P-type conjugative transfer protein VirB9 [K03204]
- CI789_05580: conjugal transfer protein TrbL [K03201]
- CI789_05575: hypothetical protein [K03203]
- CI789_05565: hypothetical protein [K03195]
- CI789_05595: ATPase [K03199; EC 7.4.2.8]
- virB11 (CI789_05560): P-type DNA transfer ATPase VirB11 [K03196; EC 7.4.2.8]
- CI789_16405: type IV secretion protein Rhs [K11904]
- CI789_02425: type IV secretion protein Rhs [K11904]
- CI789_16455: Hcp1 family type VI secretion system effector [K11903]
- CI789_21535: Hcp family T6SS protein CtsH1 [K11903]
- CI789_16355: type VI secretion system-associated lipoprotein [K11906]
- CI789_02485: type VI secretion system-associated lipoprotein [K11906]
- CI789_16375: type VI secretion protein VasK [K11891]
- CI789_09350: type VI secretion system protein ImpL [K11891]
- CI789_02465: type VI secretion protein VasK [K11891]
- CI789_16465: type VI secretion system protein ImpK [K11892]
- CI789_09345: hypothetical protein [K11892]
- CI789_02415: hypothetical protein [K11892]
